A KEGG organism pathway
Organism: Actinomadura citrea (Prokaryotes > Bacteria > Actinomycetota > Actinomadura)
Derived from the reference map by orthology, which does not show that the pathway is active here.

Genes
- prcA (OG979_37760): proteasome subunit alpha [K03432; EC 3.4.25.1]
- prcB (OG979_37210): proteasome subunit beta [K03433; EC 3.4.25.1]
- prcB (OG979_37755): proteasome subunit beta [K03433; EC 3.4.25.1]
- arc (OG979_37740): proteasome-associated ATPase [K13527]

Name of this pathway: Proteasome - Actinomadura citrea
KEGG pathway acir03050
Class: Genetic Information Processing > Folding, sorting and degradation
